L-phenylalanine biosynthesis in Anaerotruncus colihominis DSM 17241

Class: Amino-acid biosynthesis. Proteins placed by automatic annotation (unreviewed entries).

Sub-pathway: phenylpyruvate from prephenate
Step 1 of 1: prephenate dehydratase (EC 4.2.1.51); chorismate mutase (EC 5.4.99.5). Genes: ANACOL_04345 (B0PHQ2)
  prephenate + H(+) = 3-phenylpyruvate + CO2 + H2O [RHEA:21648]
  chorismate = prephenate [RHEA:13897]
